# Nutrient uptake > nitrogen assimilation > nitrate uptake system > regulatory factor (NRT3)

Organism: Eragrostis curvula
Source: MapMan bin assignment (PLAZA 5.0)

Genes assigned to this bin (1):
- EJB05_20982

Identifier: 25.1.2.6
Parent bin: Nutrient uptake > nitrogen assimilation > nitrate uptake system
